Chlorella Ohadii GEM (fayazsoleymani/c_ohadii_GEM): 3-phosphoinositide degradation
Organism: Chlorella ohadii
3 reactions and 2 genes.

1. phosphatidylinositol 4-phosphate 4-phosphatase
   CPD-1108 + H2O -> L-1-phosphatidyl-inositols + phosphate  (endoplasmicReticulum)
   Genes: KAI7846301.1

2. phosphatidylinositol-3-phosphate 3-phosphatase;phosphatidylinositol 3-phosphate 3-phosphatase;1-phosphatidyl-1D-myo-inositol 3-phosphate phosphatase, EC 3.1.3.64
   H2O + CPD-177 -> L-1-phosphatidyl-inositols + phosphate  (endoplasmicReticulum)
   Genes: KAI7846301.1

3. PI(3,4,5)P3 5-phosphatase;phosphatidylinositol-3,4,5-trisphosphate 5-phosphatase;phosphatidylinositol 3,4,5-trisphosphate 5-phosphatase, EC 3.1.3.86
   PHOSPHATIDYLINOSITOL-345-TRIPHOSPHATE + H2O -> 1-PHOSPHATIDYL-1D-MYO-INOSITOL-34-BISPH + phosphate  (cytoplasm)
   Genes: KAI7839018.1